Organism: Rattus norvegicus (translated from human by orthology)

Regulation collected from pathway and interaction resources:
1. Spi1 acts on [this gene product] [SPIKE; PMID 19111020]
2. Signalling regulators without a cited paper, each activates [this gene product]: Il4 [Wang]
3. A0A8I5ZY95 induces transcription of [this gene product] [TRRUST, DoRothEA confidence D; PMID 19111020]
4. Runx3 induces transcription of [this gene product] [TRRUST, DoRothEA confidence D; PMID 19111020]
5. Spi1 induces transcription of [this gene product] [ARACNe-GTEx, ExTRI, TFe, TRRUST, DoRothEA confidence A; PMID 19111020]

Target: Clec4g
Identifier: A0A0G2JU13